Riboflavin biosynthesis in Puccinia striiformis f. sp. tritici PST-78

Class: Cofactor biosynthesis. Proteins placed by automatic annotation (unreviewed entries).

Sub-pathway: 2-hydroxy-3-oxobutyl phosphate from D-ribulose 5-phosphate
Step 1 of 1: 3,4-dihydroxy-2-butanone-4-phosphate synthase (EC 4.1.99.12). Genes: PSTG_10352 (A0A0L0VAR4)
  D-ribulose 5-phosphate = (2S)-2-hydroxy-3-oxobutyl phosphate + formate + H(+) [RHEA:18457]

Sub-pathway: riboflavin from 2-hydroxy-3-oxobutyl phosphate and 5-amino-6-(D-ribitylamino)uracil
Step 1 of 2: 6,7-dimethyl-8-ribityllumazine synthase (EC 2.5.1.78). Genes: PSTG_02718 (A0A0L0VXI8)
  (2S)-2-hydroxy-3-oxobutyl phosphate + 5-amino-6-(D-ribitylamino)uracil = 6,7-dimethyl-8-(1-D-ribityl)lumazine + phosphate + 2 H2O + H(+) [RHEA:26152]
